Chromatin organisation > DNA methylation > ROS1-mediated DNA demethylation
Citrus clementina, MapMan bin assignment (PLAZA 5.0)

Identifier: 12.5.3
Parent bin: Chromatin organisation > DNA methylation
Child terms with annotated genes: Chromatin organisation > DNA methylation > ROS1-mediated DNA demethylation > methylcytosine-specific DNA glycosylase (ROS1) (3); Chromatin organisation > DNA methylation > ROS1-mediated DNA demethylation > ROS1-recruitment complex (6); Chromatin organisation > DNA methylation > ROS1-mediated DNA demethylation > regulatory factor (MEM1) (1)

Chromatin organisation > DNA methylation > ROS1-mediated DNA demethylation > methylcytosine-specific DNA glycosylase (ROS1) (3):
LOC18035527 LOC18039990 LOC18043654

Chromatin organisation > DNA methylation > ROS1-mediated DNA demethylation > ROS1-recruitment complex (6):
LOC18042426, LOC18056012, LOC18047068, LOC18034044, LOC18054909, LOC18054913

Chromatin organisation > DNA methylation > ROS1-mediated DNA demethylation > regulatory factor (MEM1) (1):
- LOC18048313 (uncharacterized LOC18048313)
